Organism: Homo sapiens

Predicted complexes listed under this subunit:
1. [this subunit], VTA1, CHMP2B [hu.MAP2]
2. TM9SF1, [this subunit], CHMP1A [hu.MAP]
3. [this subunit], CHID1, CHMP2B [hu.MAP2]
4. [this subunit], CHMP2B [hu.MAP, hu.MAP2]
5. [this subunit], FAM193B, TRIM10, TRIM35 [hu.MAP2]
6. [this subunit], VTA1, C9orf78, CHMP2B, STK24 [hu.MAP2]
7. [this subunit], ERLIN1, SLC25A12, CHCHD6 [Havugimana2012]
8. [this subunit], MATR3, RANBP2, MYOF, RRP7A [Havugimana2012]
9. [this subunit], ROCK1, EHBP1L1, CHMP4A, STMN4, VTA1, CHMP5, TRIM35 [hu.MAP2]

Subunit: CHMP2A